Ether lipid metabolism in Entamoeba dispar (strain ATCC PRA-260 / SAW760)
Subsystem of Path2Models BMID000000140639, a genome-scale metabolic model of Entamoeba dispar (strain ATCC PRA-260 / SAW760). It holds 6 reactions and 5 genes.
The model assigns no subsystems; reactions are grouped by the KEGG pathway of their KEGG reaction, so a group may be only a fragment of its pathway. Arrows are two-way because the pipeline did not curate directions.

1. Acetyl-CoA:1-alkyl-sn-glycero-3-phosphocholine 2-O-acetyltransferase (MNXR7817_i), EC 2.3.1.67
   1-alkyl-sn-glycero-3-phosphocholine + acetyl-CoA(4-) <-> CoA + 1-alkyl-2-acetyl-sn-glycero-3-phosphocholine  (intracellular)
   Genes: EDI_249240

2. 1-Alkyl-2-acetyl-sn-glycero-3-phosphocholine acetohydrolase (MNXR6275_i), EC 3.1.1.47
   H(+) + 1-alkyl-sn-glycero-3-phosphocholine + acetate <-> 1-alkyl-2-acetyl-sn-glycero-3-phosphocholine + H2O  (intracellular)
   Genes: EDI_249240

3. CDPethanolamine:1-alkyl-2-acylglycerol ethanolaminephosphotransferase (MNXR47456_i), EC 2.7.8.1
   CDP-ethanolamine(1-) + 1-alkyl-2-acyl-sn-glycerol <-> CMP + 1-alkyl-2-acyl-sn-glycero-3-phosphoethanolamine  (intracellular)
   Genes: EDI_043930 or EDI_049570 or EDI_144550

4. R07384 (MNXR17268_i), EC 2.7.8.1
   H(+) + 1-(alk-1-enyl)-2-acyl-sn-glycero-3-phosphoethanolamine + CMP <-> 1-O-(alk-1-enyl)-2-O-acylglycerol + CDP-ethanolamine(1-)  (intracellular)
   Genes: EDI_043930 or EDI_049570 or EDI_144550

5. Plasmenylethanolamine ethanolamine phosphohydrolase (MNXR17265_i), EC 3.1.4.3
   H(+) + phosphoethanolamine + 1-O-(alk-1-enyl)-2-O-acylglycerol <-> 1-(alk-1-enyl)-2-acyl-sn-glycero-3-phosphoethanolamine + H2O  (intracellular)
   Genes: EDI_043930 or EDI_049570 or EDI_144550

6. R07385 (MNXR17269_i), EC 3.1.4.4
   H(+) + 1-(alk-1-enyl)-2-acyl-sn-glycero-3-phosphoethanolamine + H2O <-> ethanolamine + 2-Acyl-1-(1-alkenyl)-sn-glycero-3-phosphate  (intracellular)
   Genes: EDI_186670